Lipid metabolism > lipid degradation > sphingolipid degradation > sphingosine kinase
Asparagus officinalis, MapMan bin assignment (PLAZA 5.0)

Identifier: 5.7.5.3
Parent bin: Lipid metabolism > lipid degradation > sphingolipid degradation

Genes assigned to this bin (2):
- evm.TU.AsparagusV1_07.3943.V1.1
- evm.TU.AsparagusV1_02.267.V1.1
